MapMan bin: Cellular respiration > glycolysis > cytosolic glycolysis > fructose-bisphosphate aldolase (FBA)
Species: Capsicum annuum
Database: MapMan bin assignment (PLAZA 5.0)
Identifier: 2.1.1.2
Parent bin: Cellular respiration > glycolysis > cytosolic glycolysis

Genes assigned to this bin (3):
- CAN.G623.44
- CAN.G824.11
- CAN.G1138.19
